Lipid metabolism > lipid degradation > phospholipase activities
Musa acuminata, MapMan bin assignment (PLAZA 5.0)

Identifier: 5.7.2
Parent bin: Lipid metabolism > lipid degradation
Child terms with annotated genes: Lipid metabolism > lipid degradation > phospholipase activities > phospholipase A1 activities (29); Lipid metabolism > lipid degradation > phospholipase activities > phospholipase A2 activities (33); Lipid metabolism > lipid degradation > phospholipase activities > phospholipase C activities (7); Lipid metabolism > lipid degradation > phospholipase activities > phospholipase D activities (14)

Lipid metabolism > lipid degradation > phospholipase activities > phospholipase A1 activities (29):
Ma01_g07930, Ma01_g13410, Ma02_g02710, Ma02_g07840, Ma02_g10290, Ma02_g10300, Ma03_g26310, Ma03_g26370, Ma04_g15970, Ma04_g21110, Ma04_g25710, Ma05_g02390, Ma05_g02400, Ma05_g17780, Ma05_g23630, Ma06_g01510, Ma06_g08520, Ma06_g23110, Ma06_g38900, Ma06_g38910, Ma07_g01100, Ma08_g04150, Ma08_g26980, Ma08_g27060, Ma08_g30750,
Ma10_g03940, Ma11_g05000, Ma11_g10640, Ma11_g18580

Lipid metabolism > lipid degradation > phospholipase activities > phospholipase A2 activities (33):
Ma11_g24090, Ma10_g25490, Ma05_g28990, Ma02_g03300, Ma05_g02290, Ma08_g14590, Ma04_g38270, Ma06_g23850, Ma09_g27630, Ma05_g03610, Ma06_g07820, Ma08_g14850, Ma07_g20380, Ma06_g00130, Ma11_g00470, Ma10_g25600, Ma08_g06960, Ma00_g04940, Ma06_g03920, Ma03_g06790, Ma06_g33000, Ma04_g27440, Ma05_g20830, Ma02_g24190, Ma07_g12760,
Ma02_g14170, Ma07_g11670, Ma03_g21180, Ma09_g11320, Ma02_g14890, Ma07_g11600, Ma08_g02760, Ma03_g15120

Lipid metabolism > lipid degradation > phospholipase activities > phospholipase C activities (7):
Ma02_g19880, Ma06_g01370, Ma08_g09380, Ma08_g15600, Ma08_g21420, Ma10_g02460, Ma10_g11950

Lipid metabolism > lipid degradation > phospholipase activities > phospholipase D activities (14):
Ma07_g18780, Ma01_g08090, Ma07_g24920, Ma10_g26890, Ma08_g11770, Ma06_g37750, Ma07_g18790, Ma05_g22560, Ma04_g31450, Ma09_g15830, Ma02_g01740, Ma11_g01110, Ma01_g02670, Ma07_g09990
